NAD(+) biosynthesis in Phyllobacterium bourgognense

Class: Cofactor biosynthesis. Proteins placed by automatic annotation (unreviewed entries).

Sub-pathway: iminoaspartate from L-aspartate (oxidase route)
Step 1 of 1: L-aspartate oxidase (EC 1.4.3.16). Genes: C7476_10347 (A0A368Z1U9)
  L-aspartate + O2 = iminosuccinate + H2O2 [RHEA:25876]

Sub-pathway: nicotinate D-ribonucleotide from nicotinate
Step 1 of 1: nicotinate phosphoribosyltransferase (EC 6.3.4.21). Genes: pncB (C7476_104298, A0A368YWF5)
  5-phospho-alpha-D-ribose 1-diphosphate + nicotinate + ATP + H2O = nicotinate beta-D-ribonucleotide + ADP + phosphate + diphosphate [RHEA:36163]

Sub-pathway: quinolinate from L-kynurenine
Step 2 of 3: kynureninase (EC 3.7.1.3). Genes: kynU (C7476_1244, A0A368YE07)
  L-kynurenine + H2O = anthranilate + L-alanine + H(+) [RHEA:16813]
  3-hydroxy-L-kynurenine + H2O = 3-hydroxyanthranilate + L-alanine + H(+) [RHEA:25143]

Sub-pathway: quinolinate from iminoaspartate
Step 1 of 1: quinolinate synthase (EC 2.5.1.72). Genes: nadA (C7476_10346, A0A368Z165)
  iminosuccinate + dihydroxyacetone phosphate = quinolinate + phosphate + 2 H2O + H(+) [RHEA:25888]

Sub-pathway: nicotinate D-ribonucleotide from quinolinate
Step 1 of 1: nicotinate-nucleotide diphosphorylase (carboxylating) (EC 2.4.2.19). Genes: C7476_10348 (A0A368Z073)
  nicotinate beta-D-ribonucleotide + CO2 + diphosphate = quinolinate + 5-phospho-alpha-D-ribose 1-diphosphate + 2 H(+) [RHEA:12733]

Sub-pathway: deamido-NAD(+) from nicotinate D-ribonucleotide
Step 1 of 1: nicotinate-nucleotide adenylyltransferase (EC 2.7.7.18). Genes: nadD (C7476_11479, A0A368YQC7)
  nicotinate beta-D-ribonucleotide + ATP + H(+) = deamido-NAD(+) + diphosphate [RHEA:22860]

Sub-pathway: NAD(+) from deamido-NAD(+) (L-Gln route)
Step 1 of 1: NAD(+) synthase (glutamine-hydrolyzing) (EC 6.3.5.1). Genes: nadE (C7476_102289, A0A368Z2X8)
  deamido-NAD(+) + L-glutamine + ATP + H2O = L-glutamate + AMP + diphosphate + NAD(+) + H(+) [RHEA:24384]
